1-deoxy-D-xylulose 5-phosphate biosynthesis in Paenibacillus sabinae T27

Class: Metabolic intermediate biosynthesis. Proteins placed by automatic annotation (unreviewed entries).

Sub-pathway: 1-deoxy-D-xylulose 5-phosphate from D-glyceraldehyde 3-phosphate and pyruvate
Step 1 of 1: 1-deoxy-D-xylulose-5-phosphate synthase (EC 2.2.1.7). Genes: dxs (PSAB_16600, X4ZLU3)
  D-glyceraldehyde 3-phosphate + pyruvate + H(+) = 1-deoxy-D-xylulose 5-phosphate + CO2 [RHEA:12605]
